Glycerophospholipid metabolism in Candidatus Photodesmus katoptron Akat1

Class: Membrane lipid metabolism. Proteins placed by automatic annotation (unreviewed entries).

Member: glycerol-3-phosphate dehydrogenase [NAD(P)(+)] (EC 1.1.1.94); glycerol-3-phosphate dehydrogenase (NAD(+)) (EC 1.1.1.8). Genes: gpsA (O1U_0300, S3EI39)
  sn-glycerol 3-phosphate + NAD(+) = dihydroxyacetone phosphate + NADH + H(+) [RHEA:11092]
  sn-glycerol 3-phosphate + NADP(+) = dihydroxyacetone phosphate + NADPH + H(+) [RHEA:11096]
